Regulon: Tp4g15890 targets
Species: Thellungiella parvula
Database: PlantRegMap
Method: promoter scan with the factor's binding motif, no further support

Genes with the motif in their promoter (144):
Tp1g02960, Tp1g04540, Tp1g06500, Tp1g10640, Tp1g11360, Tp1g11950, Tp1g12360, Tp1g13860, Tp1g15650, Tp1g18170, Tp1g18220, Tp1g19500, Tp1g23680, Tp1g24300, Tp1g24670, Tp1g27490, Tp1g28240, Tp1g29050, Tp1g35070, Tp1g38290, Tp1g38320, Tp1g39990, Tp1g41610, Tp1g41930, Tp2g02300,
Tp2g04130, Tp2g06550, Tp2g06720, Tp2g07460, Tp2g07930, Tp2g09610, Tp2g10600, Tp2g11510, Tp2g12680, Tp2g16180, Tp2g19260, Tp2g22360, Tp2g26050, Tp2g26510, Tp2g27440, Tp2g27460, Tp2g28160, Tp2g28200, Tp2g28360, Tp2g28370, Tp2g30600, Tp3g00970, Tp3g02850, Tp3g07280, Tp3g08440,
Tp3g08600, Tp3g10160, Tp3g12360, Tp3g13960, Tp3g15490, Tp3g16780, Tp3g17810, Tp3g21010, Tp3g21440, Tp3g22550, Tp3g23640, Tp3g27460, Tp3g29820, Tp3g30580, Tp3g32630, Tp3g32980, Tp3g33790, Tp3g34060, Tp4g01300, Tp4g03060, Tp4g10410, Tp4g11300, Tp4g12300, Tp4g12310, Tp4g12830,
Tp4g13850, Tp4g14130, Tp4g14140, Tp4g14890, Tp4g16510, Tp4g20760, Tp4g21910, Tp4g29510, Tp5g01300, Tp5g01540, Tp5g01790, Tp5g05340, Tp5g05460, Tp5g05580, Tp5g05590, Tp5g05690, Tp5g06100, Tp5g06860, Tp5g07760, Tp5g09140, Tp5g13040, Tp5g14310, Tp5g22070, Tp5g22250, Tp5g22900,
Tp5g24950, Tp5g29120, Tp5g30430, Tp5g32820, Tp5g32840, Tp6g02050, Tp6g04140, Tp6g05240, Tp6g06340, Tp6g06390, Tp6g11650, Tp6g12630, Tp6g13860, Tp6g14680, Tp6g16940, Tp6g19580, Tp6g19590, Tp6g20690, Tp6g21080, Tp6g21590, Tp6g22160, Tp6g23350, Tp6g28230, Tp6g28430, Tp6g30130,
Tp6g31320, Tp6g34910, Tp6g35280, Tp6g35780, Tp6g41150, Tp7g01190, Tp7g08300, Tp7g11980, Tp7g12780, Tp7g12860, Tp7g14970, Tp7g16580, Tp7g16700, Tp7g19940, Tp7g22290, Tp7g23330, Tp7g25650, Tp7g27260, Tp7g30360
